Organism: Sorghum bicolor
Source: MapMan bin assignment (PLAZA 5.0)

CER1-CER3 complex (16):
- LOC8058150 (cytochrome b5)
- LOC8058441 (protein ECERIFERUM 3)
- LOC8060280 (protein ECERIFERUM 3)
- LOC8064159 (NADH--cytochrome b5 reductase 1)
- LOC8064469 (protein ECERIFERUM 1)
- LOC8065155 (cytochrome b5)
- LOC8067437 (protein ECERIFERUM 1)
- LOC8068659 (cytochrome b5)
- LOC8072487 (protein ECERIFERUM 1)
- LOC8075154 (cytochrome b5)
- LOC8077615 (protein ECERIFERUM 3)
- LOC8078054 (cytochrome b5)
- LOC8084204 (protein ECERIFERUM 1)
- LOC8084699 (protein ECERIFERUM 1)
- LOC8085384 (NADH--cytochrome b5 reductase 1)
- LOC8085924 (cytochrome b5)

MapMan bin: Cell wall organisation > cutin and suberin > cuticular lipid formation > alkane-forming pathway
Identifier: 21.9.1.7
Parent bin: Cell wall organisation > cutin and suberin > cuticular lipid formation
Child terms with annotated genes: Cell wall organisation > cutin and suberin > cuticular lipid formation > alkane-forming pathway > CER1-CER3 alkane-forming complex (16)
